A KEGG organism pathway
Organism: Gigantopelta aegis (peltospirid snail) (Eukaryotes > Animals > other Protostomes > Mollusks)
Genes are placed on KEGG's reference pathway by orthology. The organism may not use every step.

## Interactions and regulation (reference wiring, genes placed by orthology)
- Key: -> activation, -| inhibition, => induced expression, =| repressed expression, --- binding, -+- dissociation, ..> indirect effect, -/- lost interaction, ... state change.
- 121381587 [CTNNB1]/121387430 [CTNNB1] is linked to 121384647 [CTNNA] (relation type not given)
- 121386551 [CBL]/121391391 [CBL] ubiquitinates 121369173 [MET]
- 121369173 [MET] phosphorylates 121374166 [GAB1]
- 121374166 [GAB1] -> 121375619 [PIK3R1_2_3] group (121375619 [PIK3R1_2_3], 121375953 [PIK3R1_2_3], 121391250 [PIK3R1_2_3], 121389862 [PIK3CA_B_D], 121390371 [PIK3CA_B_D]); 121382161 [CRK]
- 121375619 [PIK3R1_2_3] group -> 121369732 [CDC42] group (121369732 [CDC42], 121371137 [CDC42], 121371982 [CDC42], 121372281 [CDC42], 121390157 [CDC42], 121390677 [CDC42])
- 121369732 [CDC42] group -> 121368243 [WASL]
- 121368243 [WASL] -> 121371250 [ACTR2] group (121371250 [ACTR2], 121387384 [ACTR3], 121383444 [ARPC5], 121368060 [ARPC4], 121391613 [ARPC3], 121378550 [ARPC1A_B], 121391170 [ARPC1A_B], 121380616 [ARPC2])
- 121371250 [ACTR2] group -> 121373886 [ACTB_G1] group (121373886 [ACTB_G1], 121374108 [ACTB_G1], 121374109 [ACTB_G1], 121374110 [ACTB_G1], 121374111 [ACTB_G1], 121374286 [ACTB_G1], 121376475 [ACTB_G1], 121376515 [ACTB_G1], 121378579 [ACTB_G1], 121378761 [ACTB_G1], 121384432 [ACTB_G1])
- 121382161 [CRK] -> 121384060 [DOCK1]
- 121384060 [DOCK1] -> 121372280 [RAC1] group (121372280 [RAC1], 121374565 [RAC1], 121384315 [RAC1], 121390209 [RAC1], 121392061 [RAC1])
- 121372620 [CTTN] -> 121384128 [DNM1_3]
- 121381151 [ITGB1] -> 121376478 [ILK]
- 121376478 [ILK] phosphorylates 121369308 [PXN]
- 121369308 [PXN] -> 121373886 [ACTB_G1] group
- 121388536 [ELMO1] -> 121384060 [DOCK1]
- 121368415 [RHOA] group (121368415 [RHOA], 121369404 [RHOA], 121369405 [RHOA], 121372553 [RHOA], 121380761 [RHOA], 121380762 [RHOA]) -> 121373886 [ACTB_G1] group
- 121381142 [VCL] -> 121373886 [ACTB_G1] group

## Genes
- 121389862: LOW QUALITY PROTEIN: phosphatidylinositol 4,5-bisphosphate 3-kinase catalytic subunit alpha isoform-like [K00922; EC 2.7.1.153]
- 121390371: phosphatidylinositol 4,5-bisphosphate 3-kinase catalytic subunit beta isoform-like isoform X1 [K00922; EC 2.7.1.153]
- 121384128: dynamin-1-like isoform X1 [K01528; EC 3.6.5.5]
- 121381587: LOW QUALITY PROTEIN: catenin beta-like [K02105]
- 121387430: catenin beta-like [K02105]
- 121375619: phosphatidylinositol 3-kinase regulatory subunit gamma-like [K02649]
- 121375953: phosphatidylinositol 3-kinase regulatory subunit alpha-like [K02649]
- 121391250: phosphatidylinositol 3-kinase regulatory subunit alpha-like [K02649]
- 121372280: rho-related protein rac1B-like [K04392]
- 121374565: ras-related C3 botulinum toxin substrate 1-like [K04392]
- 121384315: ras-related C3 botulinum toxin substrate 1-like [K04392]
- 121390209: LOW QUALITY PROTEIN: cell division control protein 42 homolog [K04392]
- 121392061: LOW QUALITY PROTEIN: ras-related protein ced-10-like [K04392]
- 121369732: LOW QUALITY PROTEIN: cell division control protein 42 homolog [K04393]
- 121371137: cdc42 homolog [K04393]
- 121371982: cell division control protein 42 homolog [K04393]
- 121372281: cdc42 homolog [K04393]
- 121390157: cell division control protein 42 homolog [K04393]
- 121390677: cell division control protein 42 homolog [K04393]
- 121382161: C-crk adapter molecule crk [K04438]
- 121368415: ras-like GTP-binding protein RHO [K04513]
- 121369404: rho-related GTP-binding protein RhoA-A-like [K04513]
- 121369405: ras-like GTP-binding protein rhoA [K04513]
- 121372553: ras-like GTP-binding protein Rho1 [K04513]
- 121380761: rho-related GTP-binding protein RhoA-D-like [K04513]
- 121380762: ras-like GTP-binding protein Rho1 [K04513]
- 121377644: clathrin light chain B-like isoform X1 [K04644]
- 121367667: clathrin heavy chain 1 isoform X1 [K04646]
- 121386551: E3 ubiquitin-protein ligase CBL-like isoform X1 [K04707; EC 2.3.2.27]
- 121391391: LOW QUALITY PROTEIN: E3 ubiquitin-protein ligase CBL-like [K04707; EC 2.3.2.27]
- 121369173: hepatocyte growth factor receptor-like [K05099; EC 2.7.10.1]
- 121384647: catenin alpha-2-like isoform X1 [K05691]
- 121373886: actin, cytoplasmic-like [K05692]
- 121374108: actin-5-like isoform X1 [K05692]
- 121374109: actin-5 [K05692]
- 121374110: actin, cytoplasmic [K05692]
- 121374111: LOW QUALITY PROTEIN: actin-like [K05692]
- 121374286: actin, cytoplasmic 3-like [K05692]
- 121376475: actin, adductor muscle-like isoform X1 [K05692]
- 121376515: actin, cytoplasmic-like [K05692]
- 121378579: actin-2-like [K05692]
- 121378761: actin, cytoplasmic 1-like [K05692]
- 121384432: actin, adductor muscle [K05692]
- 121381142: vinculin-like isoform X1 [K05700]
- 121381151: integrin beta-PS-like [K05719]
- 121374936: focal adhesion kinase 1-like isoform X1 [K05725; EC 2.7.10.2]
- 121383444: actin-related protein 2\/3 complex subunit 5-like [K05754]
- 121368060: actin-related protein 2\/3 complex subunit 4 [K05755]
- 121391613: actin-related protein 2\/3 complex subunit 3-A-like [K05756]
- 121378550: actin-related protein 2\/3 complex subunit 1A-B-like isoform X1 [K05757]
- 121391170: actin-related protein 2\/3 complex subunit 1A-like [K05757]
- 121380616: actin-related protein 2\/3 complex subunit 2-like [K05758]
- 121369308: paxillin [K05760]
- 121372620: src substrate protein p85-like [K06106]
- 121376478: integrin-linked protein kinase-like isoform X1 [K06272; EC 2.7.11.1]
- 121368928: caveolin-1-like [K06278]
- 121390660: caveolin-1-like [K06278]
- 121381149: SHC-transforming protein 1 [K06279]
- 121374166: GRB2-associated-binding protein 1 [K09593]
- 121388536: engulfment and cell motility protein 1 [K12366]
- 121384060: dedicator of cytokinesis protein 1-like isoform X1 [K13708]
- 121390284: mitotic spindle assembly checkpoint protein MAD2B-like [K13728]
- 121367713: septin-2B-like isoform X1 [K16942]
- 121391509: LOW QUALITY PROTEIN: septin-1-like [K16942]
- 121371250: actin-related protein 2 [K17260]
- 121387384: actin-related protein 3-A [K18584]
- 121368243: neural Wiskott-Aldrich syndrome protein-like [K23612]

The pathway described above: Bacterial invasion of epithelial cells - Gigantopelta aegis (peltospirid snail)
KEGG pathway gae05100
Class: Human Diseases > Infectious disease: bacterial
